EMBL GEMs Mycobacterium litorale F4: Redox Metabolism
Organism: Mycobacterium litorale F4
8 reactions and 11 genes.
The model file names no subsystems; reactions are grouped by the subsystem or pathway that their identifiers have in BiGG, VMH, KEGG or MetaCyc, so a group may be only a fragment of its pathway.

1. Aldehyde dehydrogenase  formaldehyde  NAD (ALDD1), EC 1.2.1.46
   Formaldehyde + H2O + Nicotinamide adenine dinucleotide → Formate + 2 H+ + Nicotinamide adenine dinucleotide - reduced  (cytosol)
   Genes: WP_078017406.1 or WP_078018832.1 or WP_078019133.1 or WP_078020145.1

2. FORMCOAL
   ATP + Coenzyme A + Formate → AMP + Formyl-CoA + Diphosphate  (cytosol)

3. Formyl coa hydrolase (FCOAH2), EC 3.1.2.10
   Formyl-CoA + H2O → Coenzyme A + Formate + H+  (cytosol)
   Genes: WP_078019786.1

4. BMNMSHS
   Mycothiol (reduced) + Bimane → 2 H+ + Bimane conjugated mycothiol (mtb)  (cytosol)

5. Cys-1D-myo-inositol 2-deoxy-D-glucopyranoside synthase (CIGAMS)
   ATP + L-Cysteine + 1D-myo-inositol 2-deoxy-D-glucopyranoside → AMP + 2 H+ + Diphosphate + Cys-1D-myo-inositol 2-deoxy-D-glucopyranoside  (cytosol)
   Genes: WP_078018979.1

6. CYTBD2
   2 H+ [cytosol] + Menaquinol 8 [cytosol] + 0.5 O2 [cytosol] → H2O [cytosol] + Menaquinone 8 [cytosol] + 2 H+ [extracellular space]
   Genes: WP_078019553.1 and WP_078019554.1 and WP_078019555.1 and WP_078019556.1

7. MYCTR
   Nicotinamide adenine dinucleotide phosphate + 2 Mycothiol (reduced) ⇌ H+ + Nicotinamide adenine dinucleotide phosphate - reduced + Mycothiol (oxidized - dimer)  (cytosol)
   Genes: WP_078019957.1

8. MYCTR2
   Oxidized glutathione + 2 Mycothiol (reduced) ⇌ 2 Reduced glutathione + Mycothiol (oxidized - dimer)  (cytosol)
   Genes: WP_078019957.1

Genes: WP_078017406.1, WP_078018832.1, WP_078019133.1, WP_078020145.1, WP_078018979.1, WP_078019553.1, WP_078019554.1, WP_078019555.1, WP_078019556.1, WP_078019786.1, WP_078019957.1